# RNA processing > RNA modification > thiolation > CTU1-URM1 pathway > sulfur carrier protein (URM1)

Organism: Ananas comosus
Source: MapMan bin assignment (PLAZA 5.0)

Genes assigned to this bin (1):
- LOC109707075 (ubiquitin-related modifier 1 homolog)

Identifier: 16.5.5.1.2
Parent bin: RNA processing > RNA modification > thiolation > CTU1-URM1 pathway
